A KEGG organism pathway
Organism: Halarcobacter anaerophilus (Prokaryotes > Bacteria > Campylobacterota > Halarcobacter)
Projected from a reference pathway through KEGG orthologs, so not all of it need apply to this organism.

Reactions:
* Succinate semialdehyde => Succinate. Succinate semialdehyde + NAD+ + H2O <=> Succinate + NADH + H+ (R00713, EC 1.2.1.16). Catalysed by succinate-semialdehyde dehydrogenase / glutarate-semialdehyde dehydrogenase: AANAER_2190.
* Succinate semialdehyde => Succinate. Succinate semialdehyde + NADP+ + H2O <=> Succinate + NADPH + H+ (R00714, EC 1.2.1.16, 1.2.1.79). Catalysed by succinate-semialdehyde dehydrogenase / glutarate-semialdehyde dehydrogenase: AANAER_2190.
* Acetone <=> Propan-2-ol. Acetone + NADPH + H+ <=> Propan-2-ol + NADP+ (R01550, EC 1.1.1.80). Catalysed by isopropanol dehydrogenase (NADP+): AANAER_1370.
* Succinate <=> Fumarate. Quinone + Succinate <=> Hydroquinone + Fumarate (R02164, EC 1.3.5.1). Catalysed by succinate dehydrogenase flavoprotein subunit: frdA1 (AANAER_0394), frdA2 (AANAER_2544); succinate dehydrogenase iron-sulfur subunit: frdB1 (AANAER_0393), frdB2 (AANAER_2545); succinate dehydrogenase subunit C: frdC1 (AANAER_0395), frdC2 (AANAER_2543).
* Pyruvate => (S)-2-Acetolactate. (S)-2-Acetolactate + CO2 <=> 2 Pyruvate (R00226, EC 2.2.1.6). Catalysed by acetolactate synthase I/II/III large subunit: ilvI (AANAER_1595), als (AANAER_2548), AANAER_2785; acetolactate synthase I/III small subunit: ilvH (AANAER_1594).
* Pyruvate => Acetyl-CoA. 2 Reduced ferredoxin + Acetyl-CoA + CO2 + 2 H+ <=> 2 Oxidized ferredoxin + Pyruvate + CoA (R01196, EC 1.2.7.1, 1.2.7.11). Catalysed by pyruvate ferredoxin oxidoreductase alpha subunit: porA (AANAER_0265); pyruvate ferredoxin oxidoreductase beta subunit: porB (AANAER_0264); pyruvate ferredoxin oxidoreductase delta subunit: porD (AANAER_0266); pyruvate ferredoxin oxidoreductase gamma subunit: porG (AANAER_0267); 2-oxoglutarate/2-oxoacid ferredoxin oxidoreductase subunit alpha: oorA (AANAER_1936); 2-oxoglutarate/2-oxoacid ferredoxin oxidoreductase subunit beta: oorB (AANAER_1937); pyruvate-ferredoxin/flavodoxin oxidoreductase: por (AANAER_0268).
* Butanal => Butanoyl-CoA. Butanal + CoA + NAD+ <=> Butanoyl-CoA + NADH + H+ (R01172, EC 1.2.1.10, 1.2.1.87). Catalysed by acetaldehyde/propanal dehydrogenase: dmpF (AANAER_1259).
* Glutaconyl-1-CoA => Crotonoyl-CoA. Glutaconyl-1-CoA <=> Crotonoyl-CoA + CO2 (R03028, EC 1.3.8.6, 7.2.4.5). Catalysed by carboxybiotin decarboxylase: oadB (AANAER_1540).

Name of this pathway: Butanoate metabolism - Halarcobacter anaerophilus
KEGG pathway aana00650
Class: Metabolism > Carbohydrate metabolism
